Organism: Homo sapiens
Evidence: text mining, prediction, high-throughput screens or automatic expansion of pathway diagrams; not curated as such by hand

Text-mined or predicted regulation:
CSNK2A2 (Casein kinase II subunit alpha') acts on [this gene product] [NetworKIN; PMID 17570479]
EGF (Pro-epidermal growth factor) acts on [this gene product] [BEL-Large-Corpus; PMID 17081983]
Transcription factors without a cited paper, each regulates transcription of [this gene product]: FOXA1 [PAZAR, DoRothEA confidence D]
Phosphorylation at Ser46 by EGF [BEL-Large-Corpus; PMID 17081983]
Phosphorylation at Ser253 by CSNK2A2 [KEA; PMID 17570479]

Target: RNF113A
Identifier: O15541
Protein name: E3 ubiquitin-protein ligase RNF113A